# Photosynthesis

Organism: Ostreococcus lucimarinus
Source: MapMan bin assignment (Mercator4 X4, Ensembl Plants 39)

Photosynthesis > photophosphorylation (95):
ELIP/CBR21a, OSTLU_37610, CPN60B, HLIP, psbM, ELIP4, psbW, OSTLU_86880, PETM, OSTLU_30483, OSTLU_17635, lhcq-like, psbY, OSTLU_28852, OSTLU_1559, OSTLU_13609, PSBP4, OSTLU_28577, lhca3, OSTLU_10319, OSTLU_27614, psaH, OSTLU_38395, OSTLU_30533, ELIP/CBR13b,
psbZ, psaO, OSTLU_27150, PsaL, PsbW, psaG, psaN, OSTLU_10668, OSTLU_6426, CCSA, OSTLU_8114, OSTLU_38289, OSTLU_36317, psbR, OSTLU_35995, ZEP, OSTLU_9914, psbO, OSTLU_9857, VDE, CYC4, OSTLU_27966, psaF, OSTLU_18904, OSTLU_24766,
OSTLU_35945, psbP, OSTLU_93074, PSBP3, OSTLU_16000, OSTLU_88641, OSTLU_6274, lhca4, OSTLU_87928, OSTLU_47343, lhcb4, STT7, ELIP3, OSTLU_7855, PETN, OSTLU_31170, OSTLU_29040, psaK, OSTLU_6822, ELIP/CBR21b, OSTLU_6879, psbX, Dfa1, OSTLU_29759, Pph1,
OSTLU_37765, PETC, OSTLU_94776, OSTLU_47864, OSTLU_32458, PsaE, CCS1, PCY1, CPN60A, OSTLU_31645, OSTLU_5300, OSTLU_5914, ELIP/CBR13a, psaHa, OSTLU_29024, psaD, OSTLU_32540, CCDA, OSTLU_9570, OSTLU_32191

Photosynthesis > calvin cycle (26):
- OSTLU_30353 (predicted protein)
- OSTLU_42336 (hypothetical protein)
- OSTLU_16284 (hypothetical protein)
- OSTLU_43434 (chloroplast lysine N-methyltransferase)
- OSTLU_5695 (predicted protein)
- OSTLU_28527 (hypothetical protein)
- OSTLU_13796 (predicted protein)
- OSTLU_28757 (predicted protein)
- OSTLU_27062 (predicted protein)
- OSTLU_32100 (hypothetical protein)
- OSTLU_8657 (predicted protein)
- OSTLU_92714 (hypothetical protein)
- OSTLU_4189 (predicted protein)
- OSTLU_28400 (predicted protein)
- OSTLU_89572 (predicted protein)
- OSTLU_31184 (hypothetical protein)
- OSTLU_42060 (predicted protein)
- OSTLU_45513 (hypothetical protein)
- CPN60A (chaperonin 60 alpha chain, chloroplast)
- CPN20 (co-chaperonin 20, chloroplastic)
- CPN60B (chaperonin 60 beta chain, chloroplast)
- OSTLU_30436 (predicted protein)
- OSTLU_36521 (predicted protein)
- OSTLU_24989 (predicted protein)
- OSTLU_33012 (hypothetical protein)
- OSTLU_37993 (predicted protein)

Photosynthesis > photorespiration (11):
OSTLU_41282, OSTLU_27674, OSTLU_37794, OSTLU_30421, OSTLU_5787, OSTLU_2540, OSTLU_26614, OSTLU_26284, OSTLU_33094, OSTLU_26241, OSTLU_29554

Photosynthesis > CAM/C4 photosynthesis (2):
- OSTLU_51006 (predicted protein)
- OSTLU_87414 (hypothetical protein)

Identifier: 1
Child terms with annotated genes: Photosynthesis > photophosphorylation (95); Photosynthesis > calvin cycle (26); Photosynthesis > photorespiration (11); Photosynthesis > CAM/C4 photosynthesis (2)
